# Vancomycin resistance - Pseudomonas hormoni
KEGG pathway phom01502
Organism: Pseudomonas hormoni (Prokaryotes > Bacteria > other Gammaproteobacteria > Pseudomonas)
The steps and any description are KEGG's general ones. This genome's genes are matched to them by orthology.
Only part of this genome's gene assignments is listed here.
Class: Human Diseases > Drug resistance: antimicrobial

Vancomycin (VCM) is a glycopeptide antibiotic agent that inhibits the synthesis of peptidolgycan in the production of bacterial cell walls. It is active in most Gram-positive bacteria and acts by binding to the D-Ala-D-Ala C-terminus of pentapeptide, thus blocking the addition of subunits to the peptidoglycan backbone. The resistance to VCM was first described among enterococci in the late 1980s in Europe. Subsequently, vancomycin-resistant enteococci (VRE) have been observed in many countries. The genes encoding resistance are carried on plasmids that can tranfer themselves from cell to cell and on tranponsons that can jump from plamids to the chromosome. Up to now, at least six resistance operon types are characterized, namely VanA, VanB, VanC, VanD, VanE and VanG. The VanA and VanB operons are detected on plasmids or in the chromosome, whereas the rest are found in the chromosome. In addition, Streptomyces, which is non-pathogenic, non-glycopeptide-producing actinomycete, also shows high-level resistance to VCM. In Streptomyces, novel genes (vanK and vanJ) are characterized with no counterparts found in the resistance clusters of pathogenic bacteria. The expression of vancomycin resistance pathway is induced by the VanS-VanR two component system, and D-Ala-D-Lac or D-Ala-D-Ser dipsipeptides are formed in place of D-Ala-D-Ala dipeptide. Thus, VCM cannot bind to pentadepsipeptide[D-Lac] or pentadepsipeptide[D-Ser]. The D-Ala-D-Lac variation shows high levels of resistance to VCM, especially in VanA type, wheras the D-Ala-D-Ser variation shows low levels of resistance. The modified pepidoglycan can interact with cross-linking enzymes (PBPs), thus cell wall is successfully formed.

[Genes]
mraY (KJF94_21360): phospho-N-acetylmuramoyl-pentapeptide-transferase [K01000; EC 2.7.8.13]
alr (KJF94_25685): alanine racemase [K01775; EC 5.1.1.1]
KJF94_21365: UDP-N-acetylmuramoyl-tripeptide--D-alanyl-D-alanine ligase [K01929; EC 6.3.2.10]
murG (KJF94_21345): UDP-N-acetylglucosamine--N-acetylmuramyl-(pentapeptide) pyrophosphoryl-undecaprenol N-acetylglucosamine transferase [K02563; EC 2.4.1.227]
KJF94_15330: D-alanyl-D-alanine dipeptidase [K08641; EC 3.4.13.22]
KJF94_07770: VanW family protein [K18346]
